# Terpenoid backbone biosynthesis - Franconibacter pulveris
KEGG pathway fpul00900
Organism: Franconibacter pulveris (Prokaryotes > Bacteria > Enterobacteria > Franconibacter)
Derived from the reference map by orthology, which does not show that the pathway is active here.
Class: Metabolism > Metabolism of terpenoids and polyketides

Terpenoids, also known as isoprenoids, are a large class of natural products consisting of isoprene (C5) units. There are two biosynthetic pathways, the mevalonate pathway and the non-mevalonate pathway or the MEP/DOXP pathway, for the terpenoid building blocks: isopentenyl diphosphate (IPP) and dimethylallyl diphosphate (DMAPP). The action of prenyltransferases then generates higher-order building blocks: geranyl diphosphate (GPP), farsenyl diphosphate (FPP), and geranylgeranyl diphosphate (GGPP), which are the precursors of monoterpenoids (C10), sesquiterpenoids (C15), and diterpenoids (C20), respectively. Condensation of these building blocks gives rise to the precursors of sterols (C30) and carotenoids (C40). The MEP/DOXP pathway is absent in higher animals and fungi, but in green plants the MEP/DOXP and mevalonate pathways co-exist in separate cellular compartments. The MEP/DOXP pathway, operating in the plastids, is responsible for the formation of essential oil monoterpenes and linalyl acetate, some sesquiterpenes, diterpenes, and carotenoids and phytol. The mevalonate pathway, operating in the cytosol, gives rise to triterpenes, sterols, and most sesquiterpenes.

C5 isoprenoid biosynthesis, non-mevalonate pathway (module M00096, complete in this genome):
(1) D-Glyceraldehyde 3-phosphate + Pyruvate <=> 1-Deoxy-D-xylulose 5-phosphate. Pyruvate + D-Glyceraldehyde 3-phosphate <=> 1-Deoxy-D-xylulose 5-phosphate + CO2 (R05636, EC 2.2.1.7). Catalysed by 1-deoxy-D-xylulose-5-phosphate synthase: dxs (ACBV55_05015).
(2) 1-Deoxy-D-xylulose 5-phosphate => 2-C-Methyl-D-erythritol 4-phosphate. 2-C-Methyl-D-erythritol 4-phosphate + NADP+ <=> 1-Deoxy-D-xylulose 5-phosphate + NADPH + H+ (R05688, EC 1.1.1.267). Catalysed by 1-deoxy-D-xylulose-5-phosphate reductoisomerase: ispC (ACBV55_03810).
(3) 2-C-Methyl-D-erythritol 4-phosphate => 4-(Cytidine 5'-diphospho)-2-C-methyl-D-erythritol. 2-C-Methyl-D-erythritol 4-phosphate + CTP <=> 4-(Cytidine 5'-diphospho)-2-C-methyl-D-erythritol + Diphosphate (R05633, EC 2.7.7.60). Catalysed by 2-C-methyl-D-erythritol 4-phosphate cytidylyltransferase: ispD (ACBV55_18335).
(4) 4-(Cytidine 5'-diphospho)-2-C-methyl-D-erythritol => 2-Phospho-4-(cytidine 5'-diphospho)-2-C-methyl-D-erythritol. 4-(Cytidine 5'-diphospho)-2-C-methyl-D-erythritol + ATP <=> 2-Phospho-4-(cytidine 5'-diphospho)-2-C-methyl-D-erythritol + ADP (R05634, EC 2.7.1.148). Catalysed by 4-diphosphocytidyl-2-C-methyl-D-erythritol kinase: ispE (ACBV55_09535).
(5) 2-Phospho-4-(cytidine 5'-diphospho)-2-C-methyl-D-erythritol => 2-C-Methyl-D-erythritol 2,4-cyclodiphosphate. 2-Phospho-4-(cytidine 5'-diphospho)-2-C-methyl-D-erythritol <=> 2-C-Methyl-D-erythritol 2,4-cyclodiphosphate + CMP (R05637, EC 4.6.1.12). Catalysed by 2-C-methyl-D-erythritol 2,4-cyclodiphosphate synthase: ispF (ACBV55_18330).
(6) 2-C-Methyl-D-erythritol 2,4-cyclodiphosphate => 1-Hydroxy-2-methyl-2-butenyl 4-diphosphate. 2-C-Methyl-D-erythritol 2,4-cyclodiphosphate + 2 Reduced ferredoxin <=> 1-Hydroxy-2-methyl-2-butenyl 4-diphosphate + H2O + 2 Oxidized ferredoxin (R08689, EC 1.17.7.1). Catalysed by (E)-4-hydroxy-3-methylbut-2-enyl-diphosphate synthase: ispG (ACBV55_17145). Alternatively: 1-Hydroxy-2-methyl-2-butenyl 4-diphosphate + H2O + Oxidized flavodoxin <=> 2-C-Methyl-D-erythritol 2,4-cyclodiphosphate + Reduced flavodoxin (R10859, EC 1.17.7.3). Catalysed by (E)-4-hydroxy-3-methylbut-2-enyl-diphosphate synthase: ispG.
(7) 1-Hydroxy-2-methyl-2-butenyl 4-diphosphate => Isopentenyl diphosphate. 1-Hydroxy-2-methyl-2-butenyl 4-diphosphate + 2 Reduced ferredoxin + 2 H+ <=> Isopentenyl diphosphate + 2 Oxidized ferredoxin + H2O (R05884, EC 1.17.7.4). Catalysed by 4-hydroxy-3-methylbut-2-en-1-yl diphosphate reductase: ispH (ACBV55_03160).
(8) Isopentenyl diphosphate <=> Dimethylallyl diphosphate (R01123, EC 5.3.3.2). Catalysed by isopentenyl-diphosphate Delta-isomerase: fni (ACBV55_19315).

C10-C20 isoprenoid biosynthesis, bacteria (module M00364, complete in this genome):
(1) Dimethylallyl diphosphate + Isopentenyl diphosphate => Geranyl diphosphate. Dimethylallyl diphosphate + Isopentenyl diphosphate <=> Diphosphate + Geranyl diphosphate (R01658, EC 2.5.1.1). Catalysed by farnesyl diphosphate synthase: ispA (ACBV55_05020); geranylgeranyl diphosphate synthase, type II: ACBV55_19310.
(2) Geranyl diphosphate + Isopentenyl diphosphate => trans,trans-Farnesyl diphosphate. Geranyl diphosphate + Isopentenyl diphosphate <=> Diphosphate + trans,trans-Farnesyl diphosphate (R02003, EC 2.5.1.10). Catalysed by farnesyl diphosphate synthase: ispA; geranylgeranyl diphosphate synthase, type II: ACBV55_19310.
(3) trans,trans-Farnesyl diphosphate + Isopentenyl diphosphate => Geranylgeranyl diphosphate. trans,trans-Farnesyl diphosphate + Isopentenyl diphosphate <=> Diphosphate + Geranylgeranyl diphosphate (R02061, EC 2.5.1.29). Catalysed by geranylgeranyl diphosphate synthase, type II: ACBV55_19310.

Further reactions:
  Acetyl-CoA <=> Acetoacetyl-CoA. 2 Acetyl-CoA <=> CoA + Acetoacetyl-CoA (R00238, EC 2.3.1.9). Catalysed by acetyl-CoA C-acetyltransferase: ACBV55_18740, ACBV55_19410.
  trans-Anhydromevalonate 5-phosphate => Isopentenyl phosphate. trans-Anhydromevalonate 5-phosphate <=> Isopentenyl phosphate + CO2 (R12895, EC 4.1.1.126). Catalysed by flavin prenyltransferase: ACBV55_16140.
  1-Hydroxy-2-methyl-2-butenyl 4-diphosphate => Dimethylallyl diphosphate. Dimethylallyl diphosphate + 2 Oxidized ferredoxin + H2O <=> 1-Hydroxy-2-methyl-2-butenyl 4-diphosphate + 2 Reduced ferredoxin + 2 H+ (R08210, EC 1.17.7.4). Catalysed by 4-hydroxy-3-methylbut-2-en-1-yl diphosphate reductase: ispH.
  trans,trans-Farnesyl diphosphate => di-trans,poly-cis-Undecaprenyl diphosphate. trans,trans-Farnesyl diphosphate + 8 Isopentenyl diphosphate <=> di-trans,poly-cis-Undecaprenyl diphosphate + 8 Diphosphate (R06447, EC 2.5.1.31). Catalysed by undecaprenyl diphosphate synthase: ispU (ACBV55_03815).
  trans,trans-Farnesyl diphosphate => all-trans-Octaprenyl diphosphate. trans,trans-Farnesyl diphosphate + 5 Isopentenyl diphosphate <=> all-trans-Octaprenyl diphosphate + 5 Diphosphate (R09248, EC 2.5.1.90). Catalysed by octaprenyl-diphosphate synthase: ispB (ACBV55_20185).

Other genes on the map:
  ACBV55_18295: non-oxidative hydroxyarylic acid decarboxylases subunit

Modules complete in this genome:
  C10-C20 isoprenoid biosynthesis, bacteria (M00364)
  C5 isoprenoid biosynthesis, non-mevalonate pathway (M00096)
